Pathway: Styrene degradation - Nitrosococcus wardiae
KEGG pathway nwr00643
Organism: Nitrosococcus wardiae (Prokaryotes > Bacteria > other Gammaproteobacteria > Nitrosococcus)
Projected from a reference pathway through KEGG orthologs, so not all of it need apply to this organism.
Class: Metabolism > Xenobiotics biodegradation and metabolism

[Reactions]
* Homogentisate => 4-Maleylacetoacetate. Homogentisate + Oxygen <=> 4-Maleylacetoacetate (R02519, EC 1.13.11.5). Catalysed by homogentisate 1,2-dioxygenase: E3U44_17205.
* 4-Maleylacetoacetate <=> 4-Fumarylacetoacetate (R03181, EC 5.2.1.2). Catalysed by maleylacetoacetate isomerase: maiA (E3U44_17195).
* 4-Fumarylacetoacetate => Fumarate + Acetoacetate. Acetoacetate + Fumarate <=> 4-Fumarylacetoacetate + H2O (R01364, EC 3.7.1.2). Catalysed by fumarylacetoacetate (FAA) hydrolase: E3U44_17200.
